FMN biosynthesis in Polaromonas vacuolata

Class: Cofactor biosynthesis. Proteins placed by automatic annotation (unreviewed entries).

Sub-pathway: FMN from riboflavin (ATP route)
Step 1 of 1: riboflavin kinase (EC 2.7.1.26); FAD synthase (EC 2.7.7.2). Genes: ribF (HC248_00638, A0A6H2H694)
  riboflavin + ATP = FMN + ADP + H(+) [RHEA:14357]
  FMN + ATP + H(+) = FAD + diphosphate [RHEA:17237]
